# Vesicle trafficking > clathrin coated vesicle (CCV) machinery > AP-1 trans-Golgi network cargo adaptor complex

Organism: Arabidopsis thaliana
Source: MapMan bin assignment (Mercator4 X4, Ensembl Plants 39)

Vesicle trafficking > clathrin coated vesicle (CCV) machinery > AP-1 trans-Golgi network cargo adaptor complex > AP1G large gamma subunit (3):
AT1G23935, AT1G60070, GAMMA-ADAPTIN 1

Vesicle trafficking > clathrin coated vesicle (CCV) machinery > AP-1 trans-Golgi network cargo adaptor complex > AP1/2B large beta subunit (2):
AT4G11380, AT4G23460

Vesicle trafficking > clathrin coated vesicle (CCV) machinery > AP-1 trans-Golgi network cargo adaptor complex > AP1M medium mu subunit (1):
- AT1G10730 (Clathrin adaptor complexes medium subunit family protein)

Vesicle trafficking > clathrin coated vesicle (CCV) machinery > AP-1 trans-Golgi network cargo adaptor complex > AP1S small sigma subunit (1):
- AP19 (associated protein 19)

Identifier: 22.1.2
Parent bin: Vesicle trafficking > clathrin coated vesicle (CCV) machinery
Child terms with annotated genes: Vesicle trafficking > clathrin coated vesicle (CCV) machinery > AP-1 trans-Golgi network cargo adaptor complex > AP1G large gamma subunit (3); Vesicle trafficking > clathrin coated vesicle (CCV) machinery > AP-1 trans-Golgi network cargo adaptor complex > AP1/2B large beta subunit (2); Vesicle trafficking > clathrin coated vesicle (CCV) machinery > AP-1 trans-Golgi network cargo adaptor complex > AP1M medium mu subunit (1); Vesicle trafficking > clathrin coated vesicle (CCV) machinery > AP-1 trans-Golgi network cargo adaptor complex > AP1S small sigma subunit (1)
